Regulon: LOC103341001 targets
Species: Prunus mume
Database: PlantRegMap
Product: Homeodomain-like superfamily protein
Method: promoter scan with the factor's binding motif, no further support

Genes with the motif in their promoter (146):
LOC103318710, LOC103318872, LOC103318960, LOC103319388, LOC103319526, LOC103319590, LOC103319643, LOC103319646, LOC103319709, LOC103320148, LOC103320177, LOC103320287, LOC103320733, LOC103320821, LOC103320838, LOC103321083, LOC103321296, LOC103321655, LOC103321672, LOC103321966, LOC103322358, LOC103322450, LOC103323338, LOC103323669, LOC103323828,
LOC103324324, LOC103324565, LOC103324571, LOC103324735, LOC103324910, LOC103325082, LOC103325377, LOC103325472, LOC103325563, LOC103325677, LOC103326150, LOC103326326, LOC103326475, LOC103326701, LOC103326782, LOC103326904, LOC103327153, LOC103327615, LOC103327685, LOC103327728, LOC103327788, LOC103327869, LOC103328247, LOC103328386, LOC103328431,
LOC103328637, LOC103328844, LOC103328892, LOC103329761, LOC103329810, LOC103330030, LOC103330244, LOC103330809, LOC103330935, LOC103331003, LOC103331007, LOC103331148, LOC103331232, LOC103331510, LOC103331511, LOC103331623, LOC103331894, LOC103332288, LOC103332486, LOC103332504, LOC103332623, LOC103332627, LOC103332755, LOC103332945, LOC103333162,
LOC103333222, LOC103333525, LOC103334183, LOC103334207, LOC103334283, LOC103334684, LOC103334853, LOC103334911, LOC103335030, LOC103335036, LOC103335046, LOC103335451, LOC103335631, LOC103335876, LOC103335990, LOC103336005, LOC103336064, LOC103336654, LOC103336728, LOC103336774, LOC103337111, LOC103337218, LOC103337258, LOC103337539, LOC103337607,
LOC103337742, LOC103337976, LOC103337984, LOC103337985, LOC103338004, LOC103338005, LOC103338079, LOC103338177, LOC103338291, LOC103338492, LOC103338828, LOC103338911, LOC103338914, LOC103338996, LOC103339261, LOC103339286, LOC103339367, LOC103339704, LOC103339824, LOC103340136, LOC103340365, LOC103340380, LOC103341442, LOC103341459, LOC103341862,
LOC103342424, LOC103342439, LOC103342460, LOC103342525, LOC103342615, LOC103342760, LOC103342788, LOC103342809, LOC103342855, LOC103343023, LOC103343972, LOC103344110, LOC103344111, LOC103344163, LOC103344642, LOC103344698, LOC107880731, LOC107880783, LOC107881093, LOC107881096, LOC107881384
